Organism: Actinotalea bogoriensis 69B4 = DSM 16987. Proteins placed by automatic annotation (unreviewed entries).

Sub-pathway: L-tryptophan from chorismate
Step 1 of 5: anthranilate synthase (EC 4.1.3.27). Genes: trpE (N869_13930, A0A0A0C4S2)
  chorismate + L-glutamine = anthranilate + pyruvate + L-glutamate + H(+) [RHEA:21732]
Step 2 of 5: anthranilate phosphoribosyltransferase (EC 2.4.2.18). Genes: trpD (N869_00275, A0A0A0BZ20)
  N-(5-phospho-beta-D-ribosyl)anthranilate + diphosphate = 5-phospho-alpha-D-ribose 1-diphosphate + anthranilate [RHEA:11768]
Step 4 of 5: indole-3-glycerol-phosphate synthase (EC 4.1.1.48). Genes: trpC (N869_13905, A0A0A0C2E8)
  1-(2-carboxyphenylamino)-1-deoxy-D-ribulose 5-phosphate + H(+) = (1S,2R)-1-C-(indol-3-yl)glycerol 3-phosphate + CO2 + H2O [RHEA:23476]
Step 5 of 5: tryptophan synthase (EC 4.2.1.20). Genes: N869_03570 (A0A0A0BM34), trpA (N869_13895, A0A0A0C135), trpB (N869_13900, A0A0A0C4R7)
  (1S,2R)-1-C-(indol-3-yl)glycerol 3-phosphate + L-serine = D-glyceraldehyde 3-phosphate + L-tryptophan + H2O [RHEA:10532]

Pathway: L-tryptophan biosynthesis (amino-acid biosynthesis) in Actinotalea bogoriensis 69B4 = DSM 16987.
